Pathway: Lipoic acid metabolism - Bombiscardovia apis
KEGG pathway bapk00785
Organism: Bombiscardovia apis (Prokaryotes > Bacteria > Actinomycetota > Bombiscardovia)
Genes are placed on KEGG's reference pathway by orthology. The organism may not use every step.
Only part of this genome's gene assignments is listed here.
Class: Metabolism > Metabolism of cofactors and vitamins

[Reactions]
- Enzyme N6-(dihydrolipoyl)lysine <=> Enzyme N6-(lipoyl)lysine. Enzyme N6-(dihydrolipoyl)lysine + NAD+ <=> Enzyme N6-(lipoyl)lysine + NADH + H+ (R07618, EC 1.8.1.4). Catalysed by dihydrolipoyl dehydrogenase: pdhD (KIMH_09970).
- Dihydrolipoylprotein <=> Lipoylprotein. Dihydrolipoylprotein + NAD+ <=> Lipoylprotein + NADH + H+ (R03815, EC 1.8.1.4). Catalysed by dihydrolipoyl dehydrogenase: pdhD.
- (R)-Lipoate => Lipoyl-AMP. ATP + (R)-Lipoate <=> Diphosphate + Lipoyl-AMP (R07770, EC 6.3.1.20). Catalysed by lipoate---protein ligase: lplA (KIMH_03680).
- Octanoic acid => [Lipoyl-carrier protein E2]-N6-octanoyl-L-lysine. ATP + Octanoic acid + Lipoyl-carrier protein E2 <=> [Lipoyl-carrier protein E2]-N6-octanoyl-L-lysine + AMP + Diphosphate (R12429, EC 6.3.1.20). Catalysed by lipoate---protein ligase: lplA.
- (R)-Lipoate => Lipoylprotein. ATP + (R)-Lipoate + Glycine cleavage system H <=> Lipoylprotein + AMP + Diphosphate (R12433, EC 6.3.1.20). Catalysed by lipoate---protein ligase: lplA.
- Dihydrolipoate => Dihydrolipoyl-AMP. ATP + Dihydrolipoate <=> Dihydrolipoyl-AMP + Diphosphate (R12434). Catalysed by lipoate---protein ligase: lplA.
- (R)-Lipoate => Enzyme N6-(lipoyl)lysine. ATP + (R)-Lipoate + Lipoyl-carrier protein E2 <=> Enzyme N6-(lipoyl)lysine + AMP + Diphosphate (R12449, EC 6.3.1.20). Catalysed by lipoate---protein ligase: lplA.

[Other genes on the map]
- gcvH (KIMH_03640): glycine cleavage system H protein [K02437]
